MapMan bin: RNA processing > RNA homeostasis > Exosome complex > associated co-factor activities > SUPERKILLER (SKI) regulation complex > component SKI8/VIP3
Species: Lotus japonicus
Database: MapMan bin assignment (MapMan store resource 543)
Identifier: 16.4.2.2.6.3
Parent bin: RNA processing > RNA homeostasis > Exosome complex > associated co-factor activities > SUPERKILLER (SKI) regulation complex

Genes assigned to this bin (1):
- lotjagi4g1v0328100
